Myo-inositol biosynthesis in Monilinia fructicola

Class: Polyol metabolism. Proteins placed by automatic annotation (unreviewed entries).

Sub-pathway: myo-inositol from D-glucose 6-phosphate
Step 1 of 2: inositol-3-phosphate synthase (EC 5.5.1.4). Genes: EYC84_010631 (A0A5M9J8H4)
  D-glucose 6-phosphate = 1D-myo-inositol 3-phosphate [RHEA:10716]
Step 2 of 2: inositol-phosphate phosphatase (EC 3.1.3.25). Genes: EYC84_002141 (A0A5M9JJV8), EYC84_002569 (A0A5M9JL85)
  a myo-inositol phosphate + H2O = myo-inositol + phosphate [RHEA:24056]
